Organism: Macleaya cordata. Proteins placed by automatic annotation (unreviewed entries).

Sub-pathway: myo-inositol from D-glucose 6-phosphate
Step 1 of 2: inositol-3-phosphate synthase (EC 5.5.1.4). Genes: BVC80_251g2 (A0A200Q8P9)
  D-glucose 6-phosphate = 1D-myo-inositol 3-phosphate [RHEA:10716]
Step 2 of 2: inositol-phosphate phosphatase (EC 3.1.3.25). Genes: BVC80_1785g54 (A0A200QFQ4), BVC80_1795g41 (A0A200QPJ8)
  a myo-inositol phosphate + H2O = myo-inositol + phosphate [RHEA:24056]

Pathway: myo-inositol biosynthesis (polyol metabolism) in Macleaya cordata.
